# Phytohormone action > signalling peptides > CRP (cysteine-rich-peptide) category > EPF/EPFL-peptide activity > ERF-peptide receptor (ER)

Organism: Petunia axillaris
Source: MapMan bin assignment (PLAZA 5.0)

Genes assigned to this bin (1):
- Peaxi162Scf00192g00923

Identifier: 11.10.2.3.2
Parent bin: Phytohormone action > signalling peptides > CRP (cysteine-rich-peptide) category > EPF/EPFL-peptide activity
